Organism: Hortaea werneckii EXF-2000. Proteins placed by automatic annotation (unreviewed entries).

Sub-pathway: betaine aldehyde from choline (monooxygenase route)
Step 1 of 1: choline monooxygenase (EC 1.14.15.7). Genes: BTJ68_13478 (A0A1Z5SVI8), BTJ68_03322 (A0A1Z5TL33)
  choline + 2 reduced [2Fe-2S]-[ferredoxin] + O2 + 2 H(+) = betaine aldehyde hydrate + 2 oxidized [2Fe-2S]-[ferredoxin] + H2O [RHEA:17769]

Pathway: betaine biosynthesis via choline pathway (amine and polyamine biosynthesis) in Hortaea werneckii EXF-2000.
